A KEGG organism pathway
Organism: Micrococcus terreus (Prokaryotes > Bacteria > Actinomycetota > Micrococcus)
Derived from the reference map by orthology, which does not show that the pathway is active here.

Reactions
Malonyl-[acp] methyl ester => 3-Ketoglutaryl-[acp] methyl ester. Malonyl-[acp] methyl ester + Malonyl-[acyl-carrier protein] <=> 3-Ketoglutaryl-[acp] methyl ester + CO2 + Acyl-carrier protein (R10115, EC 2.3.1.179). Catalysed by 3-oxoacyl-[acyl-carrier-protein] synthase II: fabF (R3I42_02480).
3-Ketoglutaryl-[acp] methyl ester => 3-Hydroxyglutaryl-[acp] methyl ester. 3-Ketoglutaryl-[acp] methyl ester + NADPH + H+ <=> 3-Hydroxyglutaryl-[acp] methyl ester + NADP+ (R10116, EC 1.1.1.100). Catalysed by 3-oxoacyl-[acyl-carrier protein] reductase: R3I42_09990, fabG (R3I42_13315), R3I42_03790, R3I42_03880.
Glutaryl-[acp] methyl ester => 3-Ketopimeloyl-[acp] methyl ester. Glutaryl-[acp] methyl ester + Malonyl-[acyl-carrier protein] <=> 3-Ketopimeloyl-[acp] methyl ester + CO2 + Acyl-carrier protein (R10119, EC 2.3.1.179). Catalysed by 3-oxoacyl-[acyl-carrier-protein] synthase II: fabF.
3-Ketopimeloyl-[acp] methyl ester => 3-Hydroxypimeloyl-[acp] methyl ester. 3-Ketopimeloyl-[acp] methyl ester + NADPH + H+ <=> 3-Hydroxypimeloyl-[acp] methyl ester + NADP+ (R10120, EC 1.1.1.100). Catalysed by 3-oxoacyl-[acyl-carrier protein] reductase: R3I42_09990, fabG, R3I42_03790, R3I42_03880.
Biotin => Biotinyl-5'-AMP. ATP + Biotin <=> Diphosphate + Biotinyl-5'-AMP (R01074, EC 6.3.4.15). Catalysed by BirA family transcriptional regulator, biotin operon repressor / biotin---[acetyl-CoA-carboxylase] ligase: R3I42_00780.
Biotinyl-5'-AMP => Holo-[carboxylase]. Biotinyl-5'-AMP + Apo-[carboxylase] <=> AMP + Holo-[carboxylase] (R05145, EC 6.3.4.15). Catalysed by BirA family transcriptional regulator, biotin operon repressor / biotin---[acetyl-CoA-carboxylase] ligase: R3I42_00780.

The pathway described above: Biotin metabolism - Micrococcus terreus
KEGG pathway mteu00780
Class: Metabolism > Metabolism of cofactors and vitamins
